Carbohydrate-active enzymes of one genome, by CAZy family (locus or protein name [GenBank protein]).
Glycoside Hydrolases (GH) in 36 proteins; GlycosylTransferases (GT) in 49 proteins; Carbohydrate Esterases (CE) in 3 proteins; Carbohydrate-Binding Modules (CBM) in 9 proteins

GH3 (1): HT579_11415 (NagZ) [QKS29462.1]
GH13 (2): HT579_12365 [QKS31630.1]; HT579_21285 [QKS31238.1]
GH16 (1): HT579_14435 [QKS30010.1]
GH23 (8): HT579_00690 [QKS31419.1]; HT579_02780 [QKS31462.1]; HT579_11030 [QKS29392.1]; HT579_13130 [QKS29769.1]; HT579_16205 [QKS30321.1]; HT579_05490 [QKS28433.1]; HT579_06485 [QKS28599.1]; HT579_18395 [QKS30715.1]
GH23+CBM50+CBM50+CBM50+CBM50+CBM50 (1): HT579_11160 [QKS29417.1]
GH24 (2): HT579_07595 [QKS28793.1]; HWD57_05580 [QLH49314.1]
GH31 (1): HWD57_10085 [QLH50092.1]
GH73 (1): HT579_06215 (FlgJ) [QKS28557.1]
GH77 (1): HT579_14575 (MalQ) [QKS30037.1]
GH102 (1): HT579_06315 [QKS28572.1]
GH103 (2): HT579_18615 (MltB) [QKS31715.1]; HT579_13535 [QKS31646.1]
GH171 (2): HWD57_18515 [QLH51575.1]; HT579_06585 [QKS28616.1]
GHnc (8): HT579_18305 [QKS31710.1]; HT579_12100 [QKS31627.1]; HT579_12560 [QKS29665.1]; HT579_15420 [QKS30191.1]; HWD57_13875 (MltG) [QLH50756.1]; HT579_19055 [QKS30832.1]; HWD57_15600 [QLH51060.1]; HT579_12880 (MltG) [QKS29725.1]
GT2 (8): HT579_13180 [QKS29778.1]; HT579_11700 [QKS31622.1]; HT579_14705 [QKS30063.1]; HT579_08860 [QKS31582.1]; HT579_14415 [QKS30007.1]; HT579_08560 (fragment) [QKS28952.1]; HT579_07490 [QKS31553.1]; HT579_00410 [QKS27558.1]
GT4 (15): HT579_03120 [QKS28032.1]; HT579_20885 [QKS31163.1]; HT579_12855 [QKS29721.1]; HT579_14715 [QKS30065.1]; HT579_03125 [QKS28033.1]; HT579_03095 (fragment) [QKS28027.1]; HT579_13170 [QKS29776.1]; HT579_20905 [QKS31167.1]; HT579_03100 [QKS28028.1]; HT579_03275 [QKS28058.1]; HT579_13160 [QKS29774.1]; HT579_12370 (GlgA) [QKS29632.1]; HT579_19700 (fragment) [QKS30948.1]; HT579_14385 [QKS30001.1]; HT579_20895 [QKS31165.1]
GT5 (1): HT579_17200 (GlgA) [QKS30496.1]
GT9 (2): HT579_10610 (WaaF) [QKS29318.1]; HT579_02055 (WaaC) [QKS27842.1]
GT19 (1): HT579_16735 (LpxB) [QKS30417.1]
GT26 (1): HT579_13165 [QKS29775.1]
GT28 (1): HT579_01255 (MurG) [QKS27711.1]
GT30 (1): HT579_02050 (WaaA) [QKS27841.1]
GT35 (2): HT579_03180 [QKS28041.1]; HT579_12360 [QKS29631.1]
GT41 (3): HT579_11800 [QKS29529.1]; HT579_19405 [QKS30894.1]; HT579_20190 [QKS31034.1]
GT51 (4): HT579_02650 [QKS31458.1]; HT579_05740 [QKS28474.1]; HT579_18850 (MtgA) [QKS30796.1]; HT579_21985 (PbpC) [QKS31359.1]
GT119 (4): HWD57_15595 (RodA) [QLH51059.1]; HT579_19060 (RodA) [QKS30833.1]; HT579_01260 (FtsW) [QKS27712.1]; HWD57_09785 (FtsW) [QLH50037.1]
GT121 (2): HT579_20870 [QKS31161.1]; HWD57_11455 [QLH50330.1]
GTnc (4): HT579_03075 [QKS28024.1]; HT579_20810 [QKS31149.1]; HT579_20840 [QKS31155.1]; HWD57_15960 (PseG) [QLH51122.1]
CE1 (1): HT579_11240 [QKS29430.1]
CE4 (1): HT579_08565 (PgaB) [QKS28953.1]
CE11 (1): HT579_01225 [QKS27706.1]
CBM48+GH13 (4): HT579_03170 (GlgX) [QKS28039.1]; HT579_14680 (GlgB) [QKS30058.1]; HT579_09580 [QKS29137.1]; HT579_03175 (GlgB) [QKS28040.1]
CBM48+GH13+CBM48+GH13 (1): HT579_14685 (GlgX) [QKS30059.1]
CBM50 (3): HT579_01955 [QKS27824.1]; HT579_20360 (LysM) [QKS31066.1]; HT579_20140 [QKS31024.1]

The entry described above is Accumulibacter sp. isolate SSB1.